Protein glycosylation in Haloarcula mannanilytica

Class: Protein modification. Proteins placed by automatic annotation (unreviewed entries).

Other members. Genes: Harman_11990 (A0A4C2EFU6), Harman_13870 (A0A4C2EGI2), Harman_04750 (A0A4C2EH01)
